Coenzyme metabolism > pyridoxalphosphate biosynthesis > pyridoxal 5'-phosphate synthase complex
Musa acuminata, MapMan bin assignment (PLAZA 5.0)

Identifier: 7.7.1
Parent bin: Coenzyme metabolism > pyridoxalphosphate biosynthesis
Child terms with annotated genes: Coenzyme metabolism > pyridoxalphosphate biosynthesis > pyridoxal 5'-phosphate synthase complex > synthase component (4); Coenzyme metabolism > pyridoxalphosphate biosynthesis > pyridoxal 5'-phosphate synthase complex > glutaminase component (1)

Coenzyme metabolism > pyridoxalphosphate biosynthesis > pyridoxal 5'-phosphate synthase complex > synthase component (4):
Ma08_g32190, Ma07_g17820, Ma11_g10900, Ma01_g16860

Coenzyme metabolism > pyridoxalphosphate biosynthesis > pyridoxal 5'-phosphate synthase complex > glutaminase component (1):
Ma07_g07390
